# Photosynthesis > photophosphorylation > photosystem II > repair and reassembly cycle > stabilizing factor (ELIP)

Organism: Oryza sativa ssp. japonica
Source: MapMan bin assignment (PLAZA 5.0)

Genes assigned to this bin (4):
- LOC4342551 (low molecular mass early light-inducible protein HV60, chloroplastic)
- LOC4342552 (low molecular mass early light-inducible protein HV60, chloroplastic)
- LOC4326757 (low molecular mass early light-inducible protein HV60, chloroplastic)
- Os04g0267950

Identifier: 1.1.1.4.3
Parent bin: Photosynthesis > photophosphorylation > photosystem II > repair and reassembly cycle
